Trehalose biosynthesis in Parapedobacter indicus

Class: Glycan biosynthesis. Proteins placed by automatic annotation (unreviewed entries).

Member: alpha,alpha-trehalose-phosphate synthase (UDP-forming) (EC 2.4.1.15). Genes: SAMN05444682_105259 (A0A1I3KPJ4)
  D-glucose 6-phosphate + UDP-alpha-D-glucose = alpha,alpha-trehalose 6-phosphate + UDP + H(+) [RHEA:18889]
Other members. Genes: SAMN05444682_103403 (A0A1I3HKU9)
